A KEGG organism pathway
Organism: Providencia xihuensis (Prokaryotes > Bacteria > Enterobacteria > Providencia)
Projected from a reference pathway through KEGG orthologs, so not all of it need apply to this organism.
Only part of this genome's gene assignments is listed here.

[Genes]
  secA (ACE2AL_06550): preprotein translocase subunit SecA [K03070; EC 7.4.2.8]
  secB (ACE2AL_20020): preprotein translocase subunit SecB [K03071]
  secE (ACE2AL_01700): preprotein translocase subunit SecE [K03073]
  secF (ACE2AL_03410): preprotein translocase subunit SecF [K03074]
  secG (ACE2AL_18690): preprotein translocase subunit SecG [K03075]
  secY (ACE2AL_19460): preprotein translocase subunit SecY [K03076]
  ffh (ACE2AL_04530): signal recognition particle subunit SRP54 [K03106; EC 3.6.5.4]
  ftsY (ACE2AL_17245): fused signal recognition particle receptor [K03110]
  tatA (ACE2AL_02700): sec-independent protein translocase protein TatA [K03116]
  tatB (ACE2AL_02705): sec-independent protein translocase protein TatB [K03117]
  tatC (ACE2AL_02710): sec-independent protein translocase protein TatC [K03118]
  yajC (ACE2AL_03400): preprotein translocase subunit YajC [K03210]
  yidC (ACE2AL_20330): YidC/Oxa1 family membrane protein insertase [K03217]
  ACE2AL_00775: FliM/FliN family flagellar motor switch protein [K03225]
  tolC (ACE2AL_16025): outer membrane protein [K12340]
  secM (ACE2AL_06545): secretion monitor [K13301]

Name of this pathway: Bacterial secretion system - Providencia xihuensis
KEGG pathway pxh03070
Class: Environmental Information Processing > Membrane transport
